One subsystem of EMBL GEMs Thauera humireducens SgZ 1, a genome-scale metabolic model of Thauera humireducens SgZ 1: 54 reactions and 37 genes.
The model file names no subsystems; reactions are grouped by the subsystem or pathway that their identifiers have in BiGG, VMH, KEGG or MetaCyc, so a group may be only a fragment of its pathway.

1. Acyl-CoA dehydrogenase (butanoyl-CoA), EC 1.3.99.3
   Butanoyl-CoA + FAD <-> Crotonoyl-CoA + FADH2  (cytosol)
   Genes: WP_048705013.1 or WP_048705260.1 or WP_048705265.1 or WP_048707825.1 or WP_048708040.1 or WP_048710632.1

2. 3-hydroxyacyl-CoA dehydratase (3-hydroxybutanoyl-CoA), EC 4.2.1.55
   (S)-3-Hydroxybutanoyl-CoA <-> Crotonoyl-CoA + H2O  (cytosol)
   Genes: WP_004261846.1 or WP_048705148.1 or WP_048705300.1 or WP_048706296.1 or WP_048707005.1 or WP_048708044.1 or WP_048708057.1 or WP_048708238.1 or WP_048709567.1

3. Acyl-CoA dehydrogenase (hexanoyl-CoA), EC 1.3.99.3
   FAD + Hexanoyl-CoA (n-C6:0CoA) <-> FADH2 + Trans-Hex-2-enoyl-CoA  (cytosol)
   Genes: WP_048705013.1 or WP_048705260.1 or WP_048705265.1 or WP_048707825.1 or WP_048708040.1 or WP_048710632.1

4. 3-hydroxyacyl-CoA dehydratase (3-hydroxyhexanoyl-CoA), EC 4.2.1.74
   (S)-3-Hydroxyhexanoyl-CoA <-> H2O + Trans-Hex-2-enoyl-CoA  (cytosol)
   Genes: WP_004261846.1 or WP_048705148.1 or WP_048705300.1 or WP_048706296.1 or WP_048707005.1 or WP_048708044.1 or WP_048708057.1 or WP_048708238.1 or WP_048709567.1

5. Acyl-CoA dehydrogenase (octanoyl-CoA), EC 1.3.99.3
   FAD + Octanoyl-CoA (n-C8:0CoA) <-> FADH2 + Trans-Oct-2-enoyl-CoA  (cytosol)
   Genes: WP_048705013.1 or WP_048705260.1 or WP_048705265.1 or WP_048708040.1 or WP_048710632.1

6. 3-hydroxyacyl-CoA dehydratase (3-hydroxyoctanoyl-CoA), EC 4.2.1.74
   (S)-3-Hydroxyoctanoyl-CoA <-> H2O + Trans-Oct-2-enoyl-CoA  (cytosol)
   Genes: WP_004261846.1 or WP_048705148.1 or WP_048705300.1 or WP_048706296.1 or WP_048707005.1 or WP_048708044.1 or WP_048708057.1 or WP_048708238.1 or WP_048709567.1

7. Acyl-CoA dehydrogenase (dodecanoyl-CoA), EC 1.3.99.3
   Dodecanoyl-CoA (n-C12:0CoA) + FAD -> Trans-Dodec-2-enoyl-CoA + FADH2  (cytosol)
   Genes: WP_048705013.1 or WP_048705260.1 or WP_048705265.1 or WP_048708040.1 or WP_048710632.1

8. 3-hydroxyacyl-CoA dehydratase (3-hydroxydodecanoyl-CoA), EC 4.2.1.74
   (S)-3-Hydroxydodecanoyl-CoA <-> Trans-Dodec-2-enoyl-CoA + H2O  (cytosol)
   Genes: WP_004261846.1 or WP_048705148.1 or WP_048705300.1 or WP_048707005.1 or WP_048708044.1 or WP_048708057.1 or WP_048708238.1 or WP_048709567.1

9. Acyl-CoA dehydrogenase (tetradecanoyl-CoA), EC 1.3.99.3
   FAD + Tetradecanoyl-CoA (n-C14:0CoA) <-> FADH2 + Trans-Tetradec-2-enoyl-CoA  (cytosol)
   Genes: WP_048705013.1 or WP_048705260.1 or WP_048705265.1 or WP_048708040.1 or WP_048710632.1

10. 3-cis-2-trans-enoyl-CoA isomerase, EC 5.3.3.8
   Tetradecenoyl-CoA (n-C14:1CoA) <-> Trans-Tetradec-2-enoyl-CoA  (cytosol)
   Genes: WP_004261846.1 or WP_048705148.1 or WP_048705300.1 or WP_048707005.1 or WP_048708057.1 or WP_048708600.1 or WP_048709567.1

11. 3-hydroxyacyl-CoA dehydratase (3-hydroxytetradecanoyl-CoA), EC 4.2.1.74
   (S)-3-Hydroxytetradecanoyl-CoA <-> H2O + Trans-Tetradec-2-enoyl-CoA  (cytosol)
   Genes: WP_004261846.1 or WP_048705148.1 or WP_048705300.1 or WP_048706296.1 or WP_048707005.1 or WP_048708044.1 or WP_048708057.1 or WP_048708238.1 or WP_048709567.1

12. Acyl-CoA dehydrogenase (octadecanoyl-CoA)
   FAD + Stearoyl-CoA (n-C18:0CoA) <-> FADH2 + Trans-Octadec-2-enoyl-CoA  (cytosol)
   Genes: WP_048705013.1 or WP_048705260.1 or WP_048705265.1 or WP_048708040.1 or WP_048710632.1

13. 3-cis-2-trans-enoyl-CoA isomerase, EC 5.3.3.8
   Octadecenoyl-CoA (n-C18:1CoA) <-> Trans-Octadec-2-enoyl-CoA  (cytosol)
   Genes: WP_004261846.1 or WP_048705148.1 or WP_048705300.1 or WP_048707005.1 or WP_048708057.1 or WP_048708600.1 or WP_048709567.1

14. 3-hydroxyacyl-CoA dehydratase (3-hydroxyoctadecanoyl-CoA), EC 4.2.1.134
   (S)-3-Hydroxyoctadecanoyl-CoA <-> H2O + Trans-Octadec-2-enoyl-CoA  (cytosol)
   Genes: WP_004261846.1 or WP_048705148.1 or WP_048705300.1 or WP_048707005.1 or WP_048708044.1 or WP_048708057.1 or WP_048709567.1

15. 3-cis-2-trans-enoyl-CoA isomerase, EC 5.3.3.8
   Hexadecenoyl-CoA (n-C16:1CoA) <-> Trans-Hexadec-2-enoyl-CoA  (cytosol)
   Genes: WP_004261846.1 or WP_048705148.1 or WP_048705300.1 or WP_048707005.1 or WP_048708057.1 or WP_048708600.1 or WP_048709567.1

16. Acyl-CoA dehydrogenase (hexadecanoyl-CoA), EC 1.3.99.3
   FAD + Palmitoyl-CoA (n-C16:0CoA) <-> FADH2 + Trans-Hexadec-2-enoyl-CoA  (cytosol)
   Genes: WP_048705013.1 or WP_048705260.1 or WP_048705265.1 or WP_048708040.1 or WP_048710632.1

17. 3-hydroxyacyl-CoA dehydratase (3-hydroxyhexadecanoyl-CoA), EC 4.2.1.74
   (S)-3-Hydroxyhexadecanoyl-CoA <-> H2O + Trans-Hexadec-2-enoyl-CoA  (cytosol)
   Genes: WP_004261846.1 or WP_048705148.1 or WP_048705300.1 or WP_048706296.1 or WP_048707005.1 or WP_048708044.1 or WP_048708057.1 or WP_048708238.1 or WP_048709567.1

18. Acetyl-CoA C-acetyltransferase, EC 2.3.1.9
   2 Acetyl-CoA <-> Acetoacetyl-CoA + CoA  (cytosol)
   Genes: WP_004256797.1 or WP_048705009.1 or WP_048705087.1 or WP_048705170.1 or WP_048708049.1 or WP_048709387.1

19. 3-hydroxyacyl-CoA dehydrogenase (acetoacetyl-CoA), EC 1.1.1.35
   Acetoacetyl-CoA + H+ + NADH <-> (S)-3-Hydroxybutanoyl-CoA + NAD+  (cytosol)
   Genes: WP_004259377.1 or WP_048708044.1

20. 3-hydroxyacyl-CoA dehydrogenase (acetoacetyl-CoA), EC 1.1.1.35
   (S)-3-Hydroxybutanoyl-CoA + NAD+ -> Acetoacetyl-CoA + H+ + NADH  (cytosol)
   Genes: WP_004258728.1 or WP_048708044.1 or WP_048708600.1

21. 3-ketoacyl-CoA thiolase, EC 2.3.1.9
   Acetoacetyl-CoA + CoA -> 2 Acetyl-CoA  (cytosol)
   Genes: WP_004256797.1 or WP_048707822.1

22. Acetyl-CoA C-acyltransferase (butanoyl-CoA) (r), EC 2.3.1.9
   Acetyl-CoA + Butanoyl-CoA <-> 3-Oxohexanoyl-CoA + CoA  (cytosol)
   Genes: WP_048705009.1 or WP_048708049.1 or WP_048709387.1

23. 3-hydroxyacyl-CoA dehydrogenase (3-oxohexanoyl-CoA), EC 1.1.1.35
   3-Oxohexanoyl-CoA + H+ + NADH <-> (S)-3-Hydroxyhexanoyl-CoA + NAD+  (cytosol)
   Genes: WP_004259377.1 or WP_048708044.1 or WP_048708047.1

24. 3-hydroxyacyl-CoA dehydrogenase (3-oxohexanoyl-CoA), EC 1.1.1.35
   (S)-3-Hydroxyhexanoyl-CoA + NAD+ -> 3-Oxohexanoyl-CoA + H+ + NADH  (cytosol)
   Genes: WP_004258728.1 or WP_048708044.1 or WP_048708600.1

25. Acetyl-CoA C-acyltransferase (hexanoyl-CoA) (r), EC 2.3.1.9
   Acetyl-CoA + Hexanoyl-CoA (n-C6:0CoA) <-> 3-Oxooctanoyl-CoA + CoA  (cytosol)
   Genes: WP_048705009.1 or WP_048708049.1 or WP_048709387.1

26. 3-hydroxyacyl-CoA dehydrogenase (3-oxooctanoyl-CoA), EC 1.1.1.35
   3-Oxooctanoyl-CoA + H+ + NADH <-> (S)-3-Hydroxyoctanoyl-CoA + NAD+  (cytosol)
   Genes: WP_004259377.1 or WP_048708044.1 or WP_048708047.1

27. 3-hydroxyacyl-CoA dehydrogenase (3-oxooctanoyl-CoA), EC 1.1.1.35
   (S)-3-Hydroxyoctanoyl-CoA + NAD+ -> 3-Oxooctanoyl-CoA + H+ + NADH  (cytosol)
   Genes: WP_004258728.1 or WP_048708044.1 or WP_048708600.1

28. Acetyl-CoA C-acyltransferase (octanoyl-CoA) (r), EC 2.3.1.9
   Acetyl-CoA + Octanoyl-CoA (n-C8:0CoA) <-> 3-Oxodecanoyl-CoA + CoA  (cytosol)
   Genes: WP_048705009.1 or WP_048708049.1 or WP_048709387.1

29. 3-hydroxyacyl-CoA dehydrogenase (3-oxodecanoyl-CoA), EC 1.1.1.35
   3-Oxodecanoyl-CoA + H+ + NADH <-> (S)-3-Hydroxydecanoyl-CoA + NAD+  (cytosol)
   Genes: WP_004259377.1 or WP_048708044.1 or WP_048708047.1

30. 3-hydroxyacyl-CoA dehydratase (3-hydroxydecanoyl-CoA), EC 4.2.1.74
   (S)-3-Hydroxydecanoyl-CoA <-> Trans-Dec-2-enoyl-CoA + H2O  (cytosol)
   Genes: WP_004261846.1 or WP_048705148.1 or WP_048705300.1 or WP_048706296.1 or WP_048707005.1 or WP_048708044.1 or WP_048708057.1 or WP_048708238.1 or WP_048709567.1

31. Acyl-CoA dehydrogenase (decanoyl-CoA), EC 1.3.99.3
   Decanoyl-CoA (n-C10:0CoA) + FAD <-> Trans-Dec-2-enoyl-CoA + FADH2  (cytosol)
   Genes: WP_048705013.1 or WP_048705260.1 or WP_048705265.1 or WP_048708040.1 or WP_048710632.1

32. 3-hydroxyacyl-CoA dehydrogenase (3-oxodecanoyl-CoA), EC 1.1.1.35
   (S)-3-Hydroxydecanoyl-CoA + NAD+ -> 3-Oxodecanoyl-CoA + H+ + NADH  (cytosol)
   Genes: WP_004258728.1 or WP_048708044.1 or WP_048708600.1

33. Acetyl-CoA C-acyltransferase (dodecanoyl-CoA) (r), EC 2.3.1.9
   Acetyl-CoA + Dodecanoyl-CoA (n-C12:0CoA) <-> 3-Oxotetradecanoyl-CoA + CoA  (cytosol)
   Genes: WP_048705009.1 or WP_048708049.1 or WP_048709387.1

34. 3-hydroxyacyl-CoA dehydrogenase (3-oxotetradecanoyl-CoA), EC 1.1.1.35
   3-Oxotetradecanoyl-CoA + H+ + NADH <-> (S)-3-Hydroxytetradecanoyl-CoA + NAD+  (cytosol)
   Genes: WP_004259377.1 or WP_048708044.1 or WP_048708047.1

35. 3-hydroxyacyl-CoA dehydrogenase (3-oxotetradecanoyl-CoA), EC 1.1.1.35
   (S)-3-Hydroxytetradecanoyl-CoA + NAD+ -> 3-Oxotetradecanoyl-CoA + H+ + NADH  (cytosol)
   Genes: WP_004258728.1 or WP_048708044.1 or WP_048708600.1

36. Acetyl-CoA C-acyltransferase (tetradecanoyl-CoA) (r), EC 2.3.1.9
   Acetyl-CoA + Tetradecanoyl-CoA (n-C14:0CoA) <-> 3-Oxohexadecanoyl-CoA + CoA  (cytosol)
   Genes: WP_048705009.1 or WP_048708049.1 or WP_048709387.1

37. 3-hydroxyacyl-CoA dehydrogenase (3-oxohexadecanoyl-CoA), EC 1.1.1.35
   3-Oxohexadecanoyl-CoA + H+ + NADH <-> (S)-3-Hydroxyhexadecanoyl-CoA + NAD+  (cytosol)
   Genes: WP_004259377.1 or WP_048708044.1 or WP_048708047.1

38. 3-hydroxyacyl-CoA dehydrogenase (3-oxohexadecanoyl-CoA), EC 1.1.1.35
   (S)-3-Hydroxyhexadecanoyl-CoA + NAD+ -> 3-Oxohexadecanoyl-CoA + H+ + NADH  (cytosol)
   Genes: WP_004258728.1 or WP_048708044.1 or WP_048708600.1

39. Acetyl-CoA acyltransferase (hexadecanoyl-CoA), (r)
   3-Oxooctadecanoyl-CoA + CoA <-> Acetyl-CoA + Palmitoyl-CoA (n-C16:0CoA)  (cytosol)
   Genes: WP_004256797.1 or WP_048705009.1 or WP_048709387.1

40. Acetyl-CoA carboxylase, EC 6.4.1.2
   Acetyl-CoA + ATP + Bicarbonate -> ADP + H+ + Malonyl-CoA + Phosphate  (cytosol)
   Genes: WP_004259466.1 and WP_004291962.1 and WP_004292060.1 and WP_048708352.1

41. Malonyl-CoA-ACP transacylase, EC 2.3.1.86
   Acyl carrier protein + Malonyl-CoA <-> CoA + Malonyl-[acyl-carrier protein]  (cytosol)
   Genes: WP_048703023.1 or (WP_004255952.1 and WP_048703023.1)

42. Fatty acid biosynthesis (n-C12:0)
   Acetoacetyl-ACP + 14 H+ + 4 Malonyl-[acyl-carrier protein] + 10 NADPH -> 4 Acyl carrier protein + 4 CO2 + Dodecanoyl-ACP (n-C12:0ACP) + 5 H2O + 10 NADP+  (cytosol)
   Genes: WP_004251843.1 and WP_038010530.1 and WP_048703024.1 and WP_048703027.1

43. Acetyl-CoA ACP transacylase, EC 2.3.1.86
   Acyl carrier protein + Acetyl-CoA <-> Acetyl-ACP + CoA  (cytosol)
   Genes: WP_048703021.1 or WP_048703027.1 or (WP_004255952.1 and WP_048703021.1)

44. Beta-ketoacyl-ACP synthase, EC 2.3.1.86
   Acetyl-ACP + H+ + Malonyl-[acyl-carrier protein] -> Acyl carrier protein + Acetoacetyl-ACP + CO2  (cytosol)
   Genes: WP_048703021.1 or WP_048703027.1

45. Fatty acid biosynthesis (n-C14:0)
   Acetoacetyl-ACP + 17 H+ + 5 Malonyl-[acyl-carrier protein] + 12 NADPH -> 5 Acyl carrier protein + 5 CO2 + 6 H2O + Myristoyl-ACP (n-C14:0ACP) + 12 NADP+  (cytosol)
   Genes: WP_004251843.1 and WP_038010530.1 and WP_048703024.1 and WP_048703027.1

46. Fatty acid biosynthesis (n-C16:0)
   Acetoacetyl-ACP + 20 H+ + 6 Malonyl-[acyl-carrier protein] + 14 NADPH -> 6 Acyl carrier protein + 6 CO2 + 7 H2O + 14 NADP+ + Palmitoyl-ACP (n-C16:0ACP)  (cytosol)
   Genes: WP_004251843.1 and WP_038010530.1 and WP_048703024.1 and WP_048703027.1

47. 3-hydroxy-myristoyl-ACP synthesis
   Dodecanoyl-ACP (n-C12:0ACP) + 2 H+ + Malonyl-[acyl-carrier protein] + NADPH -> (R)-3-Hydroxytetradecanoyl-[acyl-carrier protein] + Acyl carrier protein + CO2 + NADP+  (cytosol)
   Genes: WP_048703024.1 and WP_048703027.1

48. Beta-ketoacyl-ACP synthase (2), EC 2.3.1.180
   Acetyl-CoA + H+ + Malonyl-[acyl-carrier protein] -> Acetoacetyl-ACP + CO2 + CoA  (cytosol)
   Genes: WP_048703021.1 or WP_048703027.1

49. Malonyl-ACP decarboxylase, EC 4.1.1.87
   H+ + Malonyl-[acyl-carrier protein] -> Acetyl-ACP + CO2  (cytosol)
   Genes: WP_048703021.1 or WP_048703027.1

50. Acetyl-CoA C-acyltransferase (decanoyl-CoA) (r), EC 2.3.1.9
   3-Oxododecanoyl-CoA + CoA -> Acetyl-CoA + Decanoyl-CoA (n-C10:0CoA)  (cytosol)
   Genes: WP_048705009.1 or WP_048708049.1 or WP_048709387.1

51. 3-hydroxyacyl-CoA dehydrogenase (3-oxododecanoyl-CoA), EC 1.1.1.35
   3-Oxododecanoyl-CoA + H+ + NADH <-> (S)-3-Hydroxydodecanoyl-CoA + NAD+  (cytosol)
   Genes: WP_004259377.1 or WP_048708044.1 or WP_048708047.1

52. 3-hydroxyacyl-CoA dehydrogenase (3-oxododecanoyl-CoA), EC 1.1.1.35
   (S)-3-Hydroxydodecanoyl-CoA + NAD+ -> 3-Oxododecanoyl-CoA + H+ + NADH  (cytosol)
   Genes: WP_004258728.1 or WP_048708044.1 or WP_048708600.1

53. 3-hydroxyacyl-CoA dehydrogenase (3-oxooctadecanoyl-CoA), peroxisomal, EC 1.1.1.35
   3-Oxooctadecanoyl-CoA + H+ + NADH <-> (S)-3-Hydroxyoctadecanoyl-CoA + NAD+  (cytosol)
   Genes: WP_004259377.1 or WP_048708044.1

54. 3-hydroxyacyl-CoA dehydrogenase (3-oxooctadecanoyl-CoA), EC 1.1.1.35
   (S)-3-Hydroxyoctadecanoyl-CoA + NAD+ -> 3-Oxooctadecanoyl-CoA + H+ + NADH  (cytosol)
   Genes: WP_048708044.1 or WP_048708600.1

Subsystem: Membrane Lipid Metabolism